Organism: Pseudomonas fluorescens. Proteins placed by automatic annotation (unreviewed entries).

Other members. Genes: wssI (Q8RSY4), wssH (Q8RSY5)

Pathway: alginate biosynthesis (glycan biosynthesis) in Pseudomonas fluorescens.
